Organism: Clostridium tagluense. Proteins placed by automatic annotation (unreviewed entries).

Member: phosphate acyltransferase (EC 2.3.1.274). Genes: plsX (Ctaglu_11480, A0A401UJ56)
  a fatty acyl-[ACP] + phosphate = an acyl phosphate + holo-[ACP] [RHEA:42292]

Pathway: phospholipid metabolism (lipid metabolism) in Clostridium tagluense.
